Regulon: evm_27.TU.AmTr_v1.0_scaffold00185.21 targets (part 11 of 14)
Species: Amborella trichopoda
Database: PlantRegMap
Method: promoter scan with the factor's binding motif, no further support

Genes with the motif in their promoter, continued:
evm_27.TU.AmTr_v1.0_scaffold00106.74 evm_27.TU.AmTr_v1.0_scaffold00029.43 evm_27.TU.AmTr_v1.0_scaffold00107.7 evm_27.TU.AmTr_v1.0_scaffold00013.112 evm_27.TU.AmTr_v1.0_scaffold00002.241 evm_27.TU.AmTr_v1.0_scaffold00047.27 evm_27.TU.AmTr_v1.0_scaffold00024.3 evm_27.TU.AmTr_v1.0_scaffold00001.521 evm_27.TU.AmTr_v1.0_scaffold00004.262 evm_27.TU.AmTr_v1.0_scaffold00004.232 evm_27.TU.AmTr_v1.0_scaffold00027.49 evm_27.TU.AmTr_v1.0_scaffold00052.123 evm_27.TU.AmTr_v1.0_scaffold00002.480 evm_27.TU.AmTr_v1.0_scaffold00047.173 evm_27.TU.AmTr_v1.0_scaffold00022.214 evm_27.TU.AmTr_v1.0_scaffold00038.110 evm_27.TU.AmTr_v1.0_scaffold00036.95 evm_27.TU.AmTr_v1.0_scaffold00013.63 evm_27.TU.AmTr_v1.0_scaffold00014.70 evm_27.TU.AmTr_v1.0_scaffold00070.69 evm_27.TU.AmTr_v1.0_scaffold00002.486 evm_27.TU.AmTr_v1.0_scaffold00025.102 evm_27.TU.AmTr_v1.0_scaffold00081.20 evm_27.TU.AmTr_v1.0_scaffold00077.180 evm_27.TU.AmTr_v1.0_scaffold00066.280
evm_27.TU.AmTr_v1.0_scaffold00016.200 evm_27.TU.AmTr_v1.0_scaffold00160.29 evm_27.TU.AmTr_v1.0_scaffold00043.12 evm_27.TU.AmTr_v1.0_scaffold00010.116 evm_27.TU.AmTr_v1.0_scaffold00095.112 evm_27.TU.AmTr_v1.0_scaffold00128.35 evm_27.TU.AmTr_v1.0_scaffold00149.30 evm_27.TU.AmTr_v1.0_scaffold00106.72 evm_27.TU.AmTr_v1.0_scaffold00025.136 evm_27.TU.AmTr_v1.0_scaffold00007.319 evm_27.TU.AmTr_v1.0_scaffold00087.16 evm_27.TU.AmTr_v1.0_scaffold00103.27 evm_27.TU.AmTr_v1.0_scaffold00001.161 evm_27.TU.AmTr_v1.0_scaffold00048.108 evm_27.TU.AmTr_v1.0_scaffold00104.65 evm_27.TU.AmTr_v1.0_scaffold00062.83 evm_27.TU.AmTr_v1.0_scaffold05443.1 evm_27.TU.AmTr_v1.0_scaffold00072.31 evm_27.TU.AmTr_v1.0_scaffold00003.42 evm_27.TU.AmTr_v1.0_scaffold00071.127 evm_27.TU.AmTr_v1.0_scaffold00074.77 evm_27.TU.AmTr_v1.0_scaffold00013.193 evm_27.TU.AmTr_v1.0_scaffold00068.147 evm_27.TU.AmTr_v1.0_scaffold00061.25 evm_27.TU.AmTr_v1.0_scaffold00010.376
evm_27.TU.AmTr_v1.0_scaffold00073.57 evm_27.TU.AmTr_v1.0_scaffold00022.128 evm_27.TU.AmTr_v1.0_scaffold00200.9 evm_27.TU.AmTr_v1.0_scaffold00033.104 evm_27.TU.AmTr_v1.0_scaffold00157.41 evm_27.TU.AmTr_v1.0_scaffold00036.120 evm_27.TU.AmTr_v1.0_scaffold00019.59 evm_27.TU.AmTr_v1.0_scaffold00164.28 evm_27.TU.AmTr_v1.0_scaffold00019.405 evm_27.TU.AmTr_v1.0_scaffold00009.302 evm_27.TU.AmTr_v1.0_scaffold00063.15 evm_27.TU.AmTr_v1.0_scaffold00058.110 evm_27.TU.AmTr_v1.0_scaffold00099.103 evm_27.TU.AmTr_v1.0_scaffold00002.472 evm_27.TU.AmTr_v1.0_scaffold00026.15 evm_27.TU.AmTr_v1.0_scaffold00036.128 evm_27.TU.AmTr_v1.0_scaffold00062.188 evm_27.TU.AmTr_v1.0_scaffold00038.193 evm_27.TU.AmTr_v1.0_scaffold00126.44 evm_27.TU.AmTr_v1.0_scaffold00613.1 evm_27.TU.AmTr_v1.0_scaffold00039.133 evm_27.TU.AmTr_v1.0_scaffold00130.39 evm_27.TU.AmTr_v1.0_scaffold00189.5 evm_27.TU.AmTr_v1.0_scaffold00057.102 evm_27.TU.AmTr_v1.0_scaffold00033.155
evm_27.TU.AmTr_v1.0_scaffold00029.216 evm_27.TU.AmTr_v1.0_scaffold00176.31 evm_27.TU.AmTr_v1.0_scaffold00022.20 evm_27.TU.AmTr_v1.0_scaffold00010.119 evm_27.TU.AmTr_v1.0_scaffold00009.75 evm_27.TU.AmTr_v1.0_scaffold00126.30 evm_27.TU.AmTr_v1.0_scaffold00029.339 evm_27.TU.AmTr_v1.0_scaffold00027.136 evm_27.TU.AmTr_v1.0_scaffold00060.132 evm_27.TU.AmTr_v1.0_scaffold00047.157 evm_27.TU.AmTr_v1.0_scaffold00169.12 evm_27.TU.AmTr_v1.0_scaffold00017.189 evm_27.TU.AmTr_v1.0_scaffold00052.121 evm_27.TU.AmTr_v1.0_scaffold00053.51 evm_27.TU.AmTr_v1.0_scaffold00001.406 evm_27.TU.AmTr_v1.0_scaffold00009.17 evm_27.TU.AmTr_v1.0_scaffold00010.51 evm_27.TU.AmTr_v1.0_scaffold00006.247 evm_27.TU.AmTr_v1.0_scaffold00065.85 evm_27.TU.AmTr_v1.0_scaffold00052.114 evm_27.TU.AmTr_v1.0_scaffold00039.121 evm_27.TU.AmTr_v1.0_scaffold00056.138 evm_27.TU.AmTr_v1.0_scaffold00087.33 evm_27.TU.AmTr_v1.0_scaffold00227.4 evm_27.TU.AmTr_v1.0_scaffold00067.102
evm_27.TU.AmTr_v1.0_scaffold00088.129 evm_27.TU.AmTr_v1.0_scaffold00012.62 evm_27.TU.AmTr_v1.0_scaffold00122.59 evm_27.TU.AmTr_v1.0_scaffold00022.76 evm_27.TU.AmTr_v1.0_scaffold00081.16 evm_27.TU.AmTr_v1.0_scaffold00095.31 evm_27.TU.AmTr_v1.0_scaffold00074.68 evm_27.TU.AmTr_v1.0_scaffold00009.288 evm_27.TU.AmTr_v1.0_scaffold00079.32 evm_27.TU.AmTr_v1.0_scaffold00118.6 evm_27.TU.AmTr_v1.0_scaffold00107.6 evm_27.TU.AmTr_v1.0_scaffold00017.234 evm_27.TU.AmTr_v1.0_scaffold00029.323 evm_27.TU.AmTr_v1.0_scaffold00080.8 evm_27.TU.AmTr_v1.0_scaffold00019.49 evm_27.TU.AmTr_v1.0_scaffold00159.5 evm_27.TU.AmTr_v1.0_scaffold00015.69 evm_27.TU.AmTr_v1.0_scaffold00049.199 evm_27.TU.AmTr_v1.0_scaffold00148.2 evm_27.TU.AmTr_v1.0_scaffold00010.62 evm_27.TU.AmTr_v1.0_scaffold00021.62 evm_27.TU.AmTr_v1.0_scaffold00136.40 evm_27.TU.AmTr_v1.0_scaffold00177.16 evm_27.TU.AmTr_v1.0_scaffold00086.97 evm_27.TU.AmTr_v1.0_scaffold00005.252
evm_27.TU.AmTr_v1.0_scaffold00021.15 evm_27.TU.AmTr_v1.0_scaffold00129.83 evm_27.TU.AmTr_v1.0_scaffold00099.52 evm_27.TU.AmTr_v1.0_scaffold00049.110 evm_27.TU.AmTr_v1.0_scaffold00109.37 evm_27.TU.AmTr_v1.0_scaffold00025.213 evm_27.TU.AmTr_v1.0_scaffold00010.321 evm_27.TU.AmTr_v1.0_scaffold00044.242 evm_27.TU.AmTr_v1.0_scaffold00024.296 evm_27.TU.AmTr_v1.0_scaffold00003.82 evm_27.TU.AmTr_v1.0_scaffold00006.28 evm_27.TU.AmTr_v1.0_scaffold00032.97 evm_27.TU.AmTr_v1.0_scaffold00099.157 evm_27.TU.AmTr_v1.0_scaffold00045.136 evm_27.TU.AmTr_v1.0_scaffold00013.10 evm_27.TU.AmTr_v1.0_scaffold00019.417 evm_27.TU.AmTr_v1.0_scaffold00111.51 evm_27.TU.AmTr_v1.0_scaffold00054.8 evm_27.TU.AmTr_v1.0_scaffold00074.76 evm_27.TU.AmTr_v1.0_scaffold00066.101 evm_27.TU.AmTr_v1.0_scaffold00002.399 evm_27.TU.AmTr_v1.0_scaffold00001.33 evm_27.TU.AmTr_v1.0_scaffold00006.275 evm_27.TU.AmTr_v1.0_scaffold00006.210 evm_27.TU.AmTr_v1.0_scaffold00119.80
evm_27.TU.AmTr_v1.0_scaffold00040.85 evm_27.TU.AmTr_v1.0_scaffold00176.12 evm_27.TU.AmTr_v1.0_scaffold00061.93 evm_27.TU.AmTr_v1.0_scaffold00088.10 evm_27.TU.AmTr_v1.0_scaffold00138.1 evm_27.TU.AmTr_v1.0_scaffold04501.1 evm_27.TU.AmTr_v1.0_scaffold00164.34 evm_27.TU.AmTr_v1.0_scaffold00002.607 evm_27.TU.AmTr_v1.0_scaffold00197.12 evm_27.TU.AmTr_v1.0_scaffold00186.7 evm_27.TU.AmTr_v1.0_scaffold00206.5 evm_27.TU.AmTr_v1.0_scaffold00122.16 evm_27.TU.AmTr_v1.0_scaffold00049.84 evm_27.TU.AmTr_v1.0_scaffold00016.249 evm_27.TU.AmTr_v1.0_scaffold00030.26 evm_27.TU.AmTr_v1.0_scaffold05602.1 evm_27.TU.AmTr_v1.0_scaffold00021.219 evm_27.TU.AmTr_v1.0_scaffold00131.33 evm_27.TU.AmTr_v1.0_scaffold00056.34 evm_27.TU.AmTr_v1.0_scaffold00004.199 evm_27.TU.AmTr_v1.0_scaffold00077.202 evm_27.TU.AmTr_v1.0_scaffold00104.78 evm_27.TU.AmTr_v1.0_scaffold00019.425 evm_27.TU.AmTr_v1.0_scaffold00066.98 evm_27.TU.AmTr_v1.0_scaffold00052.34
evm_27.TU.AmTr_v1.0_scaffold00180.11 evm_27.TU.AmTr_v1.0_scaffold00069.97 evm_27.TU.AmTr_v1.0_scaffold00003.312 evm_27.TU.AmTr_v1.0_scaffold00085.85 evm_27.TU.AmTr_v1.0_scaffold00061.238 evm_27.TU.AmTr_v1.0_scaffold00013.141 evm_27.TU.AmTr_v1.0_scaffold00030.65 evm_27.TU.AmTr_v1.0_scaffold00145.11 evm_27.TU.AmTr_v1.0_scaffold00045.228 evm_27.TU.AmTr_v1.0_scaffold00048.150 evm_27.TU.AmTr_v1.0_scaffold00032.137 evm_27.TU.AmTr_v1.0_scaffold00064.32 evm_27.TU.AmTr_v1.0_scaffold00025.60 evm_27.TU.AmTr_v1.0_scaffold00038.150 evm_27.TU.AmTr_v1.0_scaffold00008.100 evm_27.TU.AmTr_v1.0_scaffold00018.166 evm_27.TU.AmTr_v1.0_scaffold00101.72 evm_27.TU.AmTr_v1.0_scaffold00038.119 evm_27.TU.AmTr_v1.0_scaffold00171.46 evm_27.TU.AmTr_v1.0_scaffold00086.70 evm_27.TU.AmTr_v1.0_scaffold00049.146 evm_27.TU.AmTr_v1.0_scaffold00095.55 evm_27.TU.AmTr_v1.0_scaffold00019.320 evm_27.TU.AmTr_v1.0_scaffold00029.169 evm_27.TU.AmTr_v1.0_scaffold00078.162
evm_27.TU.AmTr_v1.0_scaffold00033.222 evm_27.TU.AmTr_v1.0_scaffold00050.30 evm_27.TU.AmTr_v1.0_scaffold00112.27 evm_27.TU.AmTr_v1.0_scaffold00038.67 evm_27.TU.AmTr_v1.0_scaffold00069.50 evm_27.TU.AmTr_v1.0_scaffold00010.424 evm_27.TU.AmTr_v1.0_scaffold00065.17 evm_27.TU.AmTr_v1.0_scaffold00040.108 evm_27.TU.AmTr_v1.0_scaffold00203.19 evm_27.TU.AmTr_v1.0_scaffold00032.36 evm_27.TU.AmTr_v1.0_scaffold00038.234 evm_27.TU.AmTr_v1.0_scaffold00003.413 evm_27.TU.AmTr_v1.0_scaffold00003.244 evm_27.TU.AmTr_v1.0_scaffold00013.93 evm_27.TU.AmTr_v1.0_scaffold00152.7 evm_27.TU.AmTr_v1.0_scaffold00007.36 evm_27.TU.AmTr_v1.0_scaffold02607.1 evm_27.TU.AmTr_v1.0_scaffold00003.224 evm_27.TU.AmTr_v1.0_scaffold00046.93 evm_27.TU.AmTr_v1.0_scaffold00001.556 evm_27.TU.AmTr_v1.0_scaffold00011.160 evm_27.TU.AmTr_v1.0_scaffold00030.180 evm_27.TU.AmTr_v1.0_scaffold00049.132 evm_27.TU.AmTr_v1.0_scaffold00001.503 evm_27.TU.AmTr_v1.0_scaffold00001.433
evm_27.TU.AmTr_v1.0_scaffold00077.195 evm_27.TU.AmTr_v1.0_scaffold00025.382 evm_27.TU.AmTr_v1.0_scaffold00017.188 evm_27.TU.AmTr_v1.0_scaffold00077.63 evm_27.TU.AmTr_v1.0_scaffold00001.113 evm_27.TU.AmTr_v1.0_scaffold00126.41 evm_27.TU.AmTr_v1.0_scaffold02611.1 evm_27.TU.AmTr_v1.0_scaffold00012.24 evm_27.TU.AmTr_v1.0_scaffold00038.32 evm_27.TU.AmTr_v1.0_scaffold00104.22 evm_27.TU.AmTr_v1.0_scaffold00049.215 evm_27.TU.AmTr_v1.0_scaffold00072.76 evm_27.TU.AmTr_v1.0_scaffold00039.224 evm_27.TU.AmTr_v1.0_scaffold00067.1 evm_27.TU.AmTr_v1.0_scaffold00085.64 evm_27.TU.AmTr_v1.0_scaffold00024.133 evm_27.TU.AmTr_v1.0_scaffold00053.99 evm_27.TU.AmTr_v1.0_scaffold00005.72 evm_27.TU.AmTr_v1.0_scaffold00109.121 evm_27.TU.AmTr_v1.0_scaffold00045.134 evm_27.TU.AmTr_v1.0_scaffold00095.7 evm_27.TU.AmTr_v1.0_scaffold00016.351 evm_27.TU.AmTr_v1.0_scaffold00022.36 evm_27.TU.AmTr_v1.0_scaffold00088.111 evm_27.TU.AmTr_v1.0_scaffold00024.47
evm_27.TU.AmTr_v1.0_scaffold00019.452 evm_27.TU.AmTr_v1.0_scaffold00009.298 evm_27.TU.AmTr_v1.0_scaffold00067.199 evm_27.TU.AmTr_v1.0_scaffold00180.27 evm_27.TU.AmTr_v1.0_scaffold01006.2 evm_27.TU.AmTr_v1.0_scaffold00056.55 evm_27.TU.AmTr_v1.0_scaffold00033.46 evm_27.TU.AmTr_v1.0_scaffold00121.38 evm_27.TU.AmTr_v1.0_scaffold00031.78 evm_27.TU.AmTr_v1.0_scaffold00104.53 evm_27.TU.AmTr_v1.0_scaffold00010.460 evm_27.TU.AmTr_v1.0_scaffold00002.432 evm_27.TU.AmTr_v1.0_scaffold00012.93 evm_27.TU.AmTr_v1.0_scaffold00057.60 evm_27.TU.AmTr_v1.0_scaffold00099.151 evm_27.TU.AmTr_v1.0_scaffold00130.14 evm_27.TU.AmTr_v1.0_scaffold00069.110 evm_27.TU.AmTr_v1.0_scaffold00048.92 evm_27.TU.AmTr_v1.0_scaffold00064.48 evm_27.TU.AmTr_v1.0_scaffold00038.227 evm_27.TU.AmTr_v1.0_scaffold00239.3 evm_27.TU.AmTr_v1.0_scaffold00109.23 evm_27.TU.AmTr_v1.0_scaffold00024.322 evm_27.TU.AmTr_v1.0_scaffold00062.127 evm_27.TU.AmTr_v1.0_scaffold00202.7
evm_27.TU.AmTr_v1.0_scaffold00022.250 evm_27.TU.AmTr_v1.0_scaffold00352.2 evm_27.TU.AmTr_v1.0_scaffold00117.64 evm_27.TU.AmTr_v1.0_scaffold00017.71 evm_27.TU.AmTr_v1.0_scaffold00005.45 evm_27.TU.AmTr_v1.0_scaffold00078.58 evm_27.TU.AmTr_v1.0_scaffold00175.14 evm_27.TU.AmTr_v1.0_scaffold00203.2 evm_27.TU.AmTr_v1.0_scaffold00027.6 evm_27.TU.AmTr_v1.0_scaffold00016.252 evm_27.TU.AmTr_v1.0_scaffold00045.105 evm_27.TU.AmTr_v1.0_scaffold00007.74 evm_27.TU.AmTr_v1.0_scaffold00090.98 evm_27.TU.AmTr_v1.0_scaffold00002.458 evm_27.TU.AmTr_v1.0_scaffold00018.173 evm_27.TU.AmTr_v1.0_scaffold00011.58 evm_27.TU.AmTr_v1.0_scaffold00010.532 evm_27.TU.AmTr_v1.0_scaffold00163.24 evm_27.TU.AmTr_v1.0_scaffold00022.400 evm_27.TU.AmTr_v1.0_scaffold00007.166 evm_27.TU.AmTr_v1.0_scaffold00051.26 evm_27.TU.AmTr_v1.0_scaffold00045.234 evm_27.TU.AmTr_v1.0_scaffold00064.8 evm_27.TU.AmTr_v1.0_scaffold00033.9 evm_27.TU.AmTr_v1.0_scaffold00009.376
evm_27.TU.AmTr_v1.0_scaffold00100.36 evm_27.TU.AmTr_v1.0_scaffold00002.313 evm_27.TU.AmTr_v1.0_scaffold00041.163 evm_27.TU.AmTr_v1.0_scaffold00087.38 evm_27.TU.AmTr_v1.0_scaffold01152.1 evm_27.TU.AmTr_v1.0_scaffold00092.77 evm_27.TU.AmTr_v1.0_scaffold00065.123 evm_27.TU.AmTr_v1.0_scaffold00136.25 evm_27.TU.AmTr_v1.0_scaffold00021.140 evm_27.TU.AmTr_v1.0_scaffold04853.1 evm_27.TU.AmTr_v1.0_scaffold00041.258 evm_27.TU.AmTr_v1.0_scaffold00007.362 evm_27.TU.AmTr_v1.0_scaffold00068.7 evm_27.TU.AmTr_v1.0_scaffold00049.81 evm_27.TU.AmTr_v1.0_scaffold00017.245 evm_27.TU.AmTr_v1.0_scaffold00110.109 evm_27.TU.AmTr_v1.0_scaffold00122.41 evm_27.TU.AmTr_v1.0_scaffold00077.176 evm_27.TU.AmTr_v1.0_scaffold00077.192 evm_27.TU.AmTr_v1.0_scaffold00125.21 evm_27.TU.AmTr_v1.0_scaffold00182.5 evm_27.TU.AmTr_v1.0_scaffold00325.4 evm_27.TU.AmTr_v1.0_scaffold00159.8 evm_27.TU.AmTr_v1.0_scaffold00062.5 evm_27.TU.AmTr_v1.0_scaffold00204.6
evm_27.TU.AmTr_v1.0_scaffold00065.105 evm_27.TU.AmTr_v1.0_scaffold00235.2 evm_27.TU.AmTr_v1.0_scaffold00165.23 evm_27.TU.AmTr_v1.0_scaffold00065.211 evm_27.TU.AmTr_v1.0_scaffold00069.109 evm_27.TU.AmTr_v1.0_scaffold00032.9 evm_27.TU.AmTr_v1.0_scaffold00002.128 evm_27.TU.AmTr_v1.0_scaffold00034.80 evm_27.TU.AmTr_v1.0_scaffold00032.82 evm_27.TU.AmTr_v1.0_scaffold00069.197 evm_27.TU.AmTr_v1.0_scaffold00040.102 evm_27.TU.AmTr_v1.0_scaffold00019.444 evm_27.TU.AmTr_v1.0_scaffold00100.53 evm_27.TU.AmTr_v1.0_scaffold00137.15 evm_27.TU.AmTr_v1.0_scaffold00040.172 evm_27.TU.AmTr_v1.0_scaffold00009.257 evm_27.TU.AmTr_v1.0_scaffold01905.1 evm_27.TU.AmTr_v1.0_scaffold00278.1 evm_27.TU.AmTr_v1.0_scaffold00111.99 evm_27.TU.AmTr_v1.0_scaffold00103.77 evm_27.TU.AmTr_v1.0_scaffold00019.42 evm_27.TU.AmTr_v1.0_scaffold00008.120 evm_27.TU.AmTr_v1.0_scaffold00153.4 evm_27.TU.AmTr_v1.0_scaffold00110.108 evm_27.TU.AmTr_v1.0_scaffold00141.39
evm_27.TU.AmTr_v1.0_scaffold00067.92 evm_27.TU.AmTr_v1.0_scaffold00034.49 evm_27.TU.AmTr_v1.0_scaffold00024.119 evm_27.TU.AmTr_v1.0_scaffold00077.75 evm_27.TU.AmTr_v1.0_scaffold00053.113 evm_27.TU.AmTr_v1.0_scaffold00030.57 evm_27.TU.AmTr_v1.0_scaffold00031.71 evm_27.TU.AmTr_v1.0_scaffold00004.179 evm_27.TU.AmTr_v1.0_scaffold00071.149 evm_27.TU.AmTr_v1.0_scaffold00008.85 evm_27.TU.AmTr_v1.0_scaffold00070.96 evm_27.TU.AmTr_v1.0_scaffold00067.51 evm_27.TU.AmTr_v1.0_scaffold00151.1 evm_27.TU.AmTr_v1.0_scaffold00012.176 evm_27.TU.AmTr_v1.0_scaffold00055.162 evm_27.TU.AmTr_v1.0_scaffold00048.203 evm_27.TU.AmTr_v1.0_scaffold00042.4 evm_27.TU.AmTr_v1.0_scaffold00047.153 evm_27.TU.AmTr_v1.0_scaffold00287.2 evm_27.TU.AmTr_v1.0_scaffold00097.12 evm_27.TU.AmTr_v1.0_scaffold00029.427 evm_27.TU.AmTr_v1.0_scaffold00080.48 evm_27.TU.AmTr_v1.0_scaffold00002.96 evm_27.TU.AmTr_v1.0_scaffold00070.58 evm_27.TU.AmTr_v1.0_scaffold00021.253
evm_27.TU.AmTr_v1.0_scaffold00087.58 evm_27.TU.AmTr_v1.0_scaffold00047.172 evm_27.TU.AmTr_v1.0_scaffold00061.51 evm_27.TU.AmTr_v1.0_scaffold00010.546 evm_27.TU.AmTr_v1.0_scaffold00052.110 evm_27.TU.AmTr_v1.0_scaffold00153.38 evm_27.TU.AmTr_v1.0_scaffold00135.3 evm_27.TU.AmTr_v1.0_scaffold00154.64 evm_27.TU.AmTr_v1.0_scaffold00010.418 evm_27.TU.AmTr_v1.0_scaffold00094.20 evm_27.TU.AmTr_v1.0_scaffold00023.185 evm_27.TU.AmTr_v1.0_scaffold00079.117 evm_27.TU.AmTr_v1.0_scaffold00103.46 evm_27.TU.AmTr_v1.0_scaffold00109.92 evm_27.TU.AmTr_v1.0_scaffold00069.100 evm_27.TU.AmTr_v1.0_scaffold00009.381 evm_27.TU.AmTr_v1.0_scaffold00105.7 evm_27.TU.AmTr_v1.0_scaffold00069.135 evm_27.TU.AmTr_v1.0_scaffold00040.188 evm_27.TU.AmTr_v1.0_scaffold00017.63 evm_27.TU.AmTr_v1.0_scaffold00025.26 evm_27.TU.AmTr_v1.0_scaffold00019.263 evm_27.TU.AmTr_v1.0_scaffold00199.7 evm_27.TU.AmTr_v1.0_scaffold00019.360 evm_27.TU.AmTr_v1.0_scaffold00002.466
evm_27.TU.AmTr_v1.0_scaffold00128.19 evm_27.TU.AmTr_v1.0_scaffold00076.63 evm_27.TU.AmTr_v1.0_scaffold00136.62 evm_27.TU.AmTr_v1.0_scaffold00007.284 evm_27.TU.AmTr_v1.0_scaffold00006.184 evm_27.TU.AmTr_v1.0_scaffold00154.55 evm_27.TU.AmTr_v1.0_scaffold00029.26 evm_27.TU.AmTr_v1.0_scaffold00011.162 evm_27.TU.AmTr_v1.0_scaffold00133.61 evm_27.TU.AmTr_v1.0_scaffold00105.25 evm_27.TU.AmTr_v1.0_scaffold00032.46 evm_27.TU.AmTr_v1.0_scaffold00085.27 evm_27.TU.AmTr_v1.0_scaffold00067.213 evm_27.TU.AmTr_v1.0_scaffold00029.383 evm_27.TU.AmTr_v1.0_scaffold00053.116 evm_27.TU.AmTr_v1.0_scaffold00024.83 evm_27.TU.AmTr_v1.0_scaffold00065.97 evm_27.TU.AmTr_v1.0_scaffold00227.1 evm_27.TU.AmTr_v1.0_scaffold00002.86 evm_27.TU.AmTr_v1.0_scaffold00030.41 evm_27.TU.AmTr_v1.0_scaffold00135.33 evm_27.TU.AmTr_v1.0_scaffold00147.1 evm_27.TU.AmTr_v1.0_scaffold00086.45 evm_27.TU.AmTr_v1.0_scaffold00131.21 evm_27.TU.AmTr_v1.0_scaffold00105.11
evm_27.TU.AmTr_v1.0_scaffold00051.42 evm_27.TU.AmTr_v1.0_scaffold00059.184 evm_27.TU.AmTr_v1.0_scaffold00063.79 evm_27.TU.AmTr_v1.0_scaffold00001.274 evm_27.TU.AmTr_v1.0_scaffold00100.56 evm_27.TU.AmTr_v1.0_scaffold00019.36 evm_27.TU.AmTr_v1.0_scaffold00039.107 evm_27.TU.AmTr_v1.0_scaffold00107.4 evm_27.TU.AmTr_v1.0_scaffold00017.88 evm_27.TU.AmTr_v1.0_scaffold00007.279 evm_27.TU.AmTr_v1.0_scaffold00038.247 evm_27.TU.AmTr_v1.0_scaffold00029.161 evm_27.TU.AmTr_v1.0_scaffold00062.24 evm_27.TU.AmTr_v1.0_scaffold00096.65 evm_27.TU.AmTr_v1.0_scaffold00114.64 evm_27.TU.AmTr_v1.0_scaffold00044.224 evm_27.TU.AmTr_v1.0_scaffold00028.91 evm_27.TU.AmTr_v1.0_scaffold00069.217 evm_27.TU.AmTr_v1.0_scaffold00019.399 evm_27.TU.AmTr_v1.0_scaffold00022.34 evm_27.TU.AmTr_v1.0_scaffold00057.290 evm_27.TU.AmTr_v1.0_scaffold00013.79 evm_27.TU.AmTr_v1.0_scaffold00384.1 evm_27.TU.AmTr_v1.0_scaffold00005.66 evm_27.TU.AmTr_v1.0_scaffold00009.413
evm_27.TU.AmTr_v1.0_scaffold00009.359 evm_27.TU.AmTr_v1.0_scaffold00006.250 evm_27.TU.AmTr_v1.0_scaffold00042.44 evm_27.TU.AmTr_v1.0_scaffold00056.195 evm_27.TU.AmTr_v1.0_scaffold00034.100 evm_27.TU.AmTr_v1.0_scaffold00012.25 evm_27.TU.AmTr_v1.0_scaffold00004.93 evm_27.TU.AmTr_v1.0_scaffold00039.66 evm_27.TU.AmTr_v1.0_scaffold00049.218 evm_27.TU.AmTr_v1.0_scaffold00032.263 evm_27.TU.AmTr_v1.0_scaffold00028.48 evm_27.TU.AmTr_v1.0_scaffold00066.149 evm_27.TU.AmTr_v1.0_scaffold00122.67 evm_27.TU.AmTr_v1.0_scaffold00011.128 evm_27.TU.AmTr_v1.0_scaffold00041.94 evm_27.TU.AmTr_v1.0_scaffold00044.230 evm_27.TU.AmTr_v1.0_scaffold00199.10 evm_27.TU.AmTr_v1.0_scaffold00016.321 evm_27.TU.AmTr_v1.0_scaffold00019.358 evm_27.TU.AmTr_v1.0_scaffold00016.99 evm_27.TU.AmTr_v1.0_scaffold00049.16 evm_27.TU.AmTr_v1.0_scaffold00033.244 evm_27.TU.AmTr_v1.0_scaffold00141.21 evm_27.TU.AmTr_v1.0_scaffold00070.26 evm_27.TU.AmTr_v1.0_scaffold00035.60
evm_27.TU.AmTr_v1.0_scaffold00001.223 evm_27.TU.AmTr_v1.0_scaffold00006.155 evm_27.TU.AmTr_v1.0_scaffold00056.174 evm_27.TU.AmTr_v1.0_scaffold00007.351 evm_27.TU.AmTr_v1.0_scaffold00007.398 evm_27.TU.AmTr_v1.0_scaffold00021.230 evm_27.TU.AmTr_v1.0_scaffold00026.120 evm_27.TU.AmTr_v1.0_scaffold00061.235 evm_27.TU.AmTr_v1.0_scaffold00027.40 evm_27.TU.AmTr_v1.0_scaffold00026.29 evm_27.TU.AmTr_v1.0_scaffold00001.460 evm_27.TU.AmTr_v1.0_scaffold00041.95 evm_27.TU.AmTr_v1.0_scaffold00042.54 evm_27.TU.AmTr_v1.0_scaffold00069.194 evm_27.TU.AmTr_v1.0_scaffold00155.8 evm_27.TU.AmTr_v1.0_scaffold00040.95 evm_27.TU.AmTr_v1.0_scaffold00032.178 evm_27.TU.AmTr_v1.0_scaffold00022.328 evm_27.TU.AmTr_v1.0_scaffold00183.25 evm_27.TU.AmTr_v1.0_scaffold03381.1 evm_27.TU.AmTr_v1.0_scaffold00019.297 evm_27.TU.AmTr_v1.0_scaffold00025.27 evm_27.TU.AmTr_v1.0_scaffold00010.504 evm_27.TU.AmTr_v1.0_scaffold00113.14 evm_27.TU.AmTr_v1.0_scaffold00032.63
evm_27.TU.AmTr_v1.0_scaffold00010.199 evm_27.TU.AmTr_v1.0_scaffold00004.52 evm_27.TU.AmTr_v1.0_scaffold00109.91 evm_27.TU.AmTr_v1.0_scaffold00040.90 evm_27.TU.AmTr_v1.0_scaffold00170.28 evm_27.TU.AmTr_v1.0_scaffold00038.241 evm_27.TU.AmTr_v1.0_scaffold00164.19 evm_27.TU.AmTr_v1.0_scaffold00053.162 evm_27.TU.AmTr_v1.0_scaffold00168.12 evm_27.TU.AmTr_v1.0_scaffold00022.331 evm_27.TU.AmTr_v1.0_scaffold00045.307 evm_27.TU.AmTr_v1.0_scaffold00088.90 evm_27.TU.AmTr_v1.0_scaffold00009.433 evm_27.TU.AmTr_v1.0_scaffold00002.523 evm_27.TU.AmTr_v1.0_scaffold00024.123 evm_27.TU.AmTr_v1.0_scaffold00006.33 evm_27.TU.AmTr_v1.0_scaffold00109.28 evm_27.TU.AmTr_v1.0_scaffold00071.88 evm_27.TU.AmTr_v1.0_scaffold00055.154 evm_27.TU.AmTr_v1.0_scaffold00029.82 evm_27.TU.AmTr_v1.0_scaffold00019.313 evm_27.TU.AmTr_v1.0_scaffold00009.362 evm_27.TU.AmTr_v1.0_scaffold00010.517 evm_27.TU.AmTr_v1.0_scaffold00052.21 evm_27.TU.AmTr_v1.0_scaffold00032.189
evm_27.TU.AmTr_v1.0_scaffold00049.118 evm_27.TU.AmTr_v1.0_scaffold00012.375 evm_27.TU.AmTr_v1.0_scaffold00038.78 evm_27.TU.AmTr_v1.0_scaffold00098.20 evm_27.TU.AmTr_v1.0_scaffold00039.75 evm_27.TU.AmTr_v1.0_scaffold00017.180 evm_27.TU.AmTr_v1.0_scaffold00009.377 evm_27.TU.AmTr_v1.0_scaffold00079.33 evm_27.TU.AmTr_v1.0_scaffold00009.104 evm_27.TU.AmTr_v1.0_scaffold00036.74 evm_27.TU.AmTr_v1.0_scaffold00152.25 evm_27.TU.AmTr_v1.0_scaffold00068.157 evm_27.TU.AmTr_v1.0_scaffold00099.109 evm_27.TU.AmTr_v1.0_scaffold00066.228 evm_27.TU.AmTr_v1.0_scaffold00109.38 evm_27.TU.AmTr_v1.0_scaffold00011.112 evm_27.TU.AmTr_v1.0_scaffold00039.116 evm_27.TU.AmTr_v1.0_scaffold00008.9 evm_27.TU.AmTr_v1.0_scaffold00031.47 evm_27.TU.AmTr_v1.0_scaffold00003.319 evm_27.TU.AmTr_v1.0_scaffold00025.84 evm_27.TU.AmTr_v1.0_scaffold00043.3 evm_27.TU.AmTr_v1.0_scaffold00046.161 evm_27.TU.AmTr_v1.0_scaffold00085.30 evm_27.TU.AmTr_v1.0_scaffold00068.97
evm_27.TU.AmTr_v1.0_scaffold00048.173 evm_27.TU.AmTr_v1.0_scaffold00002.633 evm_27.TU.AmTr_v1.0_scaffold00038.212 evm_27.TU.AmTr_v1.0_scaffold00008.21 evm_27.TU.AmTr_v1.0_scaffold00025.238 evm_27.TU.AmTr_v1.0_scaffold00022.274 evm_27.TU.AmTr_v1.0_scaffold00133.37 evm_27.TU.AmTr_v1.0_scaffold00147.25 evm_27.TU.AmTr_v1.0_scaffold00077.111 evm_27.TU.AmTr_v1.0_scaffold00023.166 evm_27.TU.AmTr_v1.0_scaffold00078.1 evm_27.TU.AmTr_v1.0_scaffold00142.54 evm_27.TU.AmTr_v1.0_scaffold00019.273 evm_27.TU.AmTr_v1.0_scaffold00010.128 evm_27.TU.AmTr_v1.0_scaffold00007.53 evm_27.TU.AmTr_v1.0_scaffold00003.433 evm_27.TU.AmTr_v1.0_scaffold00088.87 evm_27.TU.AmTr_v1.0_scaffold00086.65 evm_27.TU.AmTr_v1.0_scaffold00171.28 evm_27.TU.AmTr_v1.0_scaffold00037.53 evm_27.TU.AmTr_v1.0_scaffold00164.18 evm_27.TU.AmTr_v1.0_scaffold01463.1 evm_27.TU.AmTr_v1.0_scaffold00030.163 evm_27.TU.AmTr_v1.0_scaffold00007.125 evm_27.TU.AmTr_v1.0_scaffold00105.55
evm_27.TU.AmTr_v1.0_scaffold00061.136 evm_27.TU.AmTr_v1.0_scaffold00039.206 evm_27.TU.AmTr_v1.0_scaffold00069.155 evm_27.TU.AmTr_v1.0_scaffold00060.61 evm_27.TU.AmTr_v1.0_scaffold00067.175 evm_27.TU.AmTr_v1.0_scaffold00146.42 evm_27.TU.AmTr_v1.0_scaffold00104.74 evm_27.TU.AmTr_v1.0_scaffold00016.172 evm_27.TU.AmTr_v1.0_scaffold00110.61 evm_27.TU.AmTr_v1.0_scaffold00234.4 evm_27.TU.AmTr_v1.0_scaffold00068.130 evm_27.TU.AmTr_v1.0_scaffold00055.134 evm_27.TU.AmTr_v1.0_scaffold00011.20 evm_27.TU.AmTr_v1.0_scaffold00001.162 evm_27.TU.AmTr_v1.0_scaffold00099.24 evm_27.TU.AmTr_v1.0_scaffold00054.80 evm_27.TU.AmTr_v1.0_scaffold00062.95 evm_27.TU.AmTr_v1.0_scaffold00064.81 evm_27.TU.AmTr_v1.0_scaffold00013.28 evm_27.TU.AmTr_v1.0_scaffold00048.225 evm_27.TU.AmTr_v1.0_scaffold00154.31 evm_27.TU.AmTr_v1.0_scaffold00043.43 evm_27.TU.AmTr_v1.0_scaffold00077.84 evm_27.TU.AmTr_v1.0_scaffold00119.76 evm_27.TU.AmTr_v1.0_scaffold00041.188
evm_27.TU.AmTr_v1.0_scaffold00087.39 evm_27.TU.AmTr_v1.0_scaffold00092.151 evm_27.TU.AmTr_v1.0_scaffold00032.197 evm_27.TU.AmTr_v1.0_scaffold00022.262 evm_27.TU.AmTr_v1.0_scaffold00020.71 evm_27.TU.AmTr_v1.0_scaffold00004.246 evm_27.TU.AmTr_v1.0_scaffold00014.46 evm_27.TU.AmTr_v1.0_scaffold00049.171 evm_27.TU.AmTr_v1.0_scaffold00049.17 evm_27.TU.AmTr_v1.0_scaffold00013.15 evm_27.TU.AmTr_v1.0_scaffold00051.5 evm_27.TU.AmTr_v1.0_scaffold00139.16 evm_27.TU.AmTr_v1.0_scaffold00001.38 evm_27.TU.AmTr_v1.0_scaffold00046.180 evm_27.TU.AmTr_v1.0_scaffold00025.175 evm_27.TU.AmTr_v1.0_scaffold00017.131 evm_27.TU.AmTr_v1.0_scaffold00014.29 evm_27.TU.AmTr_v1.0_scaffold00036.155 evm_27.TU.AmTr_v1.0_scaffold00013.35 evm_27.TU.AmTr_v1.0_scaffold00012.94 evm_27.TU.AmTr_v1.0_scaffold00009.43 evm_27.TU.AmTr_v1.0_scaffold00077.168 evm_27.TU.AmTr_v1.0_scaffold00156.2 evm_27.TU.AmTr_v1.0_scaffold00070.27 evm_27.TU.AmTr_v1.0_scaffold00002.328
evm_27.TU.AmTr_v1.0_scaffold00235.5 evm_27.TU.AmTr_v1.0_scaffold00053.91 evm_27.TU.AmTr_v1.0_scaffold00095.69 evm_27.TU.AmTr_v1.0_scaffold00029.55 evm_27.TU.AmTr_v1.0_scaffold00003.364 evm_27.TU.AmTr_v1.0_scaffold00241.3 evm_27.TU.AmTr_v1.0_scaffold00003.114 evm_27.TU.AmTr_v1.0_scaffold00011.18 evm_27.TU.AmTr_v1.0_scaffold00022.72 evm_27.TU.AmTr_v1.0_scaffold00002.170 evm_27.TU.AmTr_v1.0_scaffold00045.139 evm_27.TU.AmTr_v1.0_scaffold00092.60 evm_27.TU.AmTr_v1.0_scaffold00029.263 evm_27.TU.AmTr_v1.0_scaffold00010.398 evm_27.TU.AmTr_v1.0_scaffold00012.142 evm_27.TU.AmTr_v1.0_scaffold00101.20 evm_27.TU.AmTr_v1.0_scaffold00012.50 evm_27.TU.AmTr_v1.0_scaffold00002.156 evm_27.TU.AmTr_v1.0_scaffold00055.6 evm_27.TU.AmTr_v1.0_scaffold00079.107 evm_27.TU.AmTr_v1.0_scaffold00004.28 evm_27.TU.AmTr_v1.0_scaffold00009.331 evm_27.TU.AmTr_v1.0_scaffold00069.206 evm_27.TU.AmTr_v1.0_scaffold00046.5 evm_27.TU.AmTr_v1.0_scaffold00010.92
evm_27.TU.AmTr_v1.0_scaffold00154.32 evm_27.TU.AmTr_v1.0_scaffold00025.264 evm_27.TU.AmTr_v1.0_scaffold00003.376 evm_27.TU.AmTr_v1.0_scaffold00069.154 evm_27.TU.AmTr_v1.0_scaffold00038.219 evm_27.TU.AmTr_v1.0_scaffold00148.71 evm_27.TU.AmTr_v1.0_scaffold00190.10 evm_27.TU.AmTr_v1.0_scaffold00068.132 evm_27.TU.AmTr_v1.0_scaffold00059.83 evm_27.TU.AmTr_v1.0_scaffold00039.221 evm_27.TU.AmTr_v1.0_scaffold00339.5 evm_27.TU.AmTr_v1.0_scaffold00011.117 evm_27.TU.AmTr_v1.0_scaffold00002.121 evm_27.TU.AmTr_v1.0_scaffold00150.8 evm_27.TU.AmTr_v1.0_scaffold00029.283 evm_27.TU.AmTr_v1.0_scaffold00129.52 evm_27.TU.AmTr_v1.0_scaffold00099.127 evm_27.TU.AmTr_v1.0_scaffold00047.152 evm_27.TU.AmTr_v1.0_scaffold00067.29 evm_27.TU.AmTr_v1.0_scaffold00045.190 evm_27.TU.AmTr_v1.0_scaffold00061.201 evm_27.TU.AmTr_v1.0_scaffold00016.21 evm_27.TU.AmTr_v1.0_scaffold00095.73 evm_27.TU.AmTr_v1.0_scaffold00048.27 evm_27.TU.AmTr_v1.0_scaffold00155.44
evm_27.TU.AmTr_v1.0_scaffold00048.218 evm_27.TU.AmTr_v1.0_scaffold00035.64 evm_27.TU.AmTr_v1.0_scaffold00011.6 evm_27.TU.AmTr_v1.0_scaffold00066.194 evm_27.TU.AmTr_v1.0_scaffold00144.30 evm_27.TU.AmTr_v1.0_scaffold00003.207 evm_27.TU.AmTr_v1.0_scaffold00010.68 evm_27.TU.AmTr_v1.0_scaffold00021.234 evm_27.TU.AmTr_v1.0_scaffold00016.269 evm_27.TU.AmTr_v1.0_scaffold00175.8 evm_27.TU.AmTr_v1.0_scaffold00086.6 evm_27.TU.AmTr_v1.0_scaffold00036.142 evm_27.TU.AmTr_v1.0_scaffold00119.86 evm_27.TU.AmTr_v1.0_scaffold00013.128 evm_27.TU.AmTr_v1.0_scaffold00003.198 evm_27.TU.AmTr_v1.0_scaffold00197.14 evm_27.TU.AmTr_v1.0_scaffold00013.37 evm_27.TU.AmTr_v1.0_scaffold00024.118 evm_27.TU.AmTr_v1.0_scaffold00019.21 evm_27.TU.AmTr_v1.0_scaffold00078.67 evm_27.TU.AmTr_v1.0_scaffold00065.135 evm_27.TU.AmTr_v1.0_scaffold00053.101 evm_27.TU.AmTr_v1.0_scaffold00005.219 evm_27.TU.AmTr_v1.0_scaffold00017.226 evm_27.TU.AmTr_v1.0_scaffold00001.572
evm_27.TU.AmTr_v1.0_scaffold00167.22 evm_27.TU.AmTr_v1.0_scaffold00022.30 evm_27.TU.AmTr_v1.0_scaffold00004.301 evm_27.TU.AmTr_v1.0_scaffold00012.260 evm_27.TU.AmTr_v1.0_scaffold00019.156 evm_27.TU.AmTr_v1.0_scaffold00061.54 evm_27.TU.AmTr_v1.0_scaffold00001.24 evm_27.TU.AmTr_v1.0_scaffold00166.36 evm_27.TU.AmTr_v1.0_scaffold00062.36 evm_27.TU.AmTr_v1.0_scaffold00005.57 evm_27.TU.AmTr_v1.0_scaffold00078.80 evm_27.TU.AmTr_v1.0_scaffold00022.295 evm_27.TU.AmTr_v1.0_scaffold00129.16 evm_27.TU.AmTr_v1.0_scaffold00196.2 evm_27.TU.AmTr_v1.0_scaffold00058.48 evm_27.TU.AmTr_v1.0_scaffold00029.396 evm_27.TU.AmTr_v1.0_scaffold00144.35 evm_27.TU.AmTr_v1.0_scaffold00077.159 evm_27.TU.AmTr_v1.0_scaffold00021.162 evm_27.TU.AmTr_v1.0_scaffold00167.23 evm_27.TU.AmTr_v1.0_scaffold00157.52 evm_27.TU.AmTr_v1.0_scaffold00182.30 evm_27.TU.AmTr_v1.0_scaffold00049.20 evm_27.TU.AmTr_v1.0_scaffold00002.506 evm_27.TU.AmTr_v1.0_scaffold00153.49
evm_27.TU.AmTr_v1.0_scaffold00064.75 evm_27.TU.AmTr_v1.0_scaffold00023.231 evm_27.TU.AmTr_v1.0_scaffold00001.220 evm_27.TU.AmTr_v1.0_scaffold00095.67 evm_27.TU.AmTr_v1.0_scaffold00042.60 evm_27.TU.AmTr_v1.0_scaffold00057.207 evm_27.TU.AmTr_v1.0_scaffold00071.68 evm_27.TU.AmTr_v1.0_scaffold02674.1 evm_27.TU.AmTr_v1.0_scaffold00032.2 evm_27.TU.AmTr_v1.0_scaffold00045.117 evm_27.TU.AmTr_v1.0_scaffold00191.2 evm_27.TU.AmTr_v1.0_scaffold00017.80 evm_27.TU.AmTr_v1.0_scaffold00010.436 evm_27.TU.AmTr_v1.0_scaffold00013.196 evm_27.TU.AmTr_v1.0_scaffold00098.52 evm_27.TU.AmTr_v1.0_scaffold00077.2 evm_27.TU.AmTr_v1.0_scaffold00002.359 evm_27.TU.AmTr_v1.0_scaffold00048.33 evm_27.TU.AmTr_v1.0_scaffold00001.577 evm_27.TU.AmTr_v1.0_scaffold00002.150 evm_27.TU.AmTr_v1.0_scaffold00088.106 evm_27.TU.AmTr_v1.0_scaffold00007.251 evm_27.TU.AmTr_v1.0_scaffold00017.109 evm_27.TU.AmTr_v1.0_scaffold00019.423 evm_27.TU.AmTr_v1.0_scaffold00001.290
evm_27.TU.AmTr_v1.0_scaffold00038.6 evm_27.TU.AmTr_v1.0_scaffold00078.97 evm_27.TU.AmTr_v1.0_scaffold00156.32 evm_27.TU.AmTr_v1.0_scaffold00047.151 evm_27.TU.AmTr_v1.0_scaffold00032.130 evm_27.TU.AmTr_v1.0_scaffold00183.14 evm_27.TU.AmTr_v1.0_scaffold00021.206 evm_27.TU.AmTr_v1.0_scaffold00022.371 evm_27.TU.AmTr_v1.0_scaffold00032.274 evm_27.TU.AmTr_v1.0_scaffold00049.163 evm_27.TU.AmTr_v1.0_scaffold00079.105 evm_27.TU.AmTr_v1.0_scaffold00051.61 evm_27.TU.AmTr_v1.0_scaffold00006.248 evm_27.TU.AmTr_v1.0_scaffold00024.177 evm_27.TU.AmTr_v1.0_scaffold00032.191 evm_27.TU.AmTr_v1.0_scaffold00017.134 evm_27.TU.AmTr_v1.0_scaffold00001.199 evm_27.TU.AmTr_v1.0_scaffold03589.1 evm_27.TU.AmTr_v1.0_scaffold00038.83 evm_27.TU.AmTr_v1.0_scaffold00146.39 evm_27.TU.AmTr_v1.0_scaffold00101.4 evm_27.TU.AmTr_v1.0_scaffold00017.112 evm_27.TU.AmTr_v1.0_scaffold00032.55 evm_27.TU.AmTr_v1.0_scaffold00149.52 evm_27.TU.AmTr_v1.0_scaffold00006.197
evm_27.TU.AmTr_v1.0_scaffold00062.169 evm_27.TU.AmTr_v1.0_scaffold00038.239 evm_27.TU.AmTr_v1.0_scaffold00019.192 evm_27.TU.AmTr_v1.0_scaffold00163.32 evm_27.TU.AmTr_v1.0_scaffold00045.233 evm_27.TU.AmTr_v1.0_scaffold00071.129 evm_27.TU.AmTr_v1.0_scaffold00048.142 evm_27.TU.AmTr_v1.0_scaffold00045.31 evm_27.TU.AmTr_v1.0_scaffold00059.201 evm_27.TU.AmTr_v1.0_scaffold00183.2 evm_27.TU.AmTr_v1.0_scaffold00023.153 evm_27.TU.AmTr_v1.0_scaffold00014.96 evm_27.TU.AmTr_v1.0_scaffold00037.113 evm_27.TU.AmTr_v1.0_scaffold00170.2 evm_27.TU.AmTr_v1.0_scaffold00041.10 evm_27.TU.AmTr_v1.0_scaffold00006.116 evm_27.TU.AmTr_v1.0_scaffold00091.30 evm_27.TU.AmTr_v1.0_scaffold00010.536 evm_27.TU.AmTr_v1.0_scaffold00001.228 evm_27.TU.AmTr_v1.0_scaffold00045.181 evm_27.TU.AmTr_v1.0_scaffold00023.110 evm_27.TU.AmTr_v1.0_scaffold00086.58 evm_27.TU.AmTr_v1.0_scaffold00041.240 evm_27.TU.AmTr_v1.0_scaffold00062.130 evm_27.TU.AmTr_v1.0_scaffold00049.130
